Organism: Saccharopolyspora terrae. Proteins placed by automatic annotation (unreviewed entries).

Sub-pathway: (S)-allantoin from urate
Step 1 of 3: factor independent urate hydroxylase (EC 1.7.3.3). Genes: pucL (E1181_19900, A0A4V2YAG5)
  urate + O2 + H2O = 5-hydroxyisourate + H2O2 [RHEA:21368]

Pathway: urate degradation (purine metabolism) in Saccharopolyspora terrae.
